Organism: Triticum turgidum
Source: MapMan bin assignment (PLAZA 5.0)

Genes assigned to this bin (2):
- TRITD3Av1G180070
- TRITD3Bv1G160840

MapMan bin: RNA biosynthesis > RNA polymerase II-dependent transcription > RNA polymerase-II assembly and nuclear import > nuclear import factor (GPN2/QQT1)
Identifier: 15.3.1.4
Parent bin: RNA biosynthesis > RNA polymerase II-dependent transcription > RNA polymerase-II assembly and nuclear import
